L-threonine biosynthesis in Bacteroides helcogenes P 36-108

Class: Amino-acid biosynthesis. Proteins placed by automatic annotation (unreviewed entries).

Sub-pathway: L-threonine from L-aspartate
Step 1 of 5: aspartate kinase (EC 2.7.2.4). Genes: Bache_1878 (E6SPL5)
  L-aspartate + ATP = 4-phospho-L-aspartate + ADP [RHEA:23776]
Step 1 of 5: aspartate kinase (EC 2.7.2.4); homoserine dehydrogenase (EC 1.1.1.3). Genes: Bache_1164 (E6SSR1)
  L-aspartate + ATP = 4-phospho-L-aspartate + ADP [RHEA:23776]
  L-homoserine + NAD(+) = L-aspartate 4-semialdehyde + NADH + H(+) [RHEA:15757]
  L-homoserine + NADP(+) = L-aspartate 4-semialdehyde + NADPH + H(+) [RHEA:15761]
Step 2 of 5: aspartate-semialdehyde dehydrogenase (EC 1.2.1.11). Genes: asd (Bache_0385, E6SUX6)
  L-aspartate 4-semialdehyde + phosphate + NADP(+) = 4-phospho-L-aspartate + NADPH + H(+) [RHEA:24284]
Step 5 of 5: threonine synthase (EC 4.2.3.1). Genes: Bache_1166 (E6SSR3)
  O-phospho-L-homoserine + H2O = L-threonine + phosphate [RHEA:10840]
